MapMan bin: Vesicle trafficking > Golgi-ER retrograde trafficking > vesicle tethering > COG tethering complex > component COG7
Species: Gossypium hirsutum
Database: MapMan bin assignment (PLAZA 5.0)
Identifier: 22.2.3.1.7
Parent bin: Vesicle trafficking > Golgi-ER retrograde trafficking > vesicle tethering > COG tethering complex

Genes assigned to this bin (2):
- Gohir.A12G198300
- Gohir.D12G200900
